Tetrahydrofolate interconversion in Promethearchaeum syntrophicum

Class: One-carbon metabolism. Proteins placed by automatic annotation (unreviewed entries).

Member: methenyltetrahydrofolate cyclohydrolase (EC 3.5.4.9); methylenetetrahydrofolate dehydrogenase (NADP(+)) (EC 1.5.1.5). Genes: folD (DSAG12_03248, A0A5B9DEI8)
  (6R)-5,10-methenyltetrahydrofolate + H2O = (6R)-10-formyltetrahydrofolate + H(+) [RHEA:23700]
  (6R)-5,10-methylene-5,6,7,8-tetrahydrofolate + NADP(+) = (6R)-5,10-methenyltetrahydrofolate + NADPH [RHEA:22812]
Other members. Genes: DSAG12_00012 (A0A5B9D575), metF (DSAG12_00468, A0A5B9D6M1)
